Cellular respiration > oxidative phosphorylation > NADH dehydrogenase complex > module Q (electron output) > component NQO9/TYKY
Salvia bowleyana, MapMan bin assignment (PLAZA 5.0)

Identifier: 2.4.1.2.4
Parent bin: Cellular respiration > oxidative phosphorylation > NADH dehydrogenase complex > module Q (electron output)

Genes assigned to this bin (2):
- SalBow6G3946
- SalBow6G5126
